Menaquinone biosynthesis in Grimontia hollisae FDAARGOS 111

Genome GCF_001558255.2 (Gammaproteobacteria); 10 of 12 orthologous groups present.

- MenF, Isochorismate synthase (COG1169; EC 5.4.4.2): AL542_RS04795 (WP_040529143.1, 438 aa)
- MenD, 2-succinyl-5-enolpyruvyl-6-hydroxy-3-cyclohexene-1-carboxylate synthase (COG1165; EC 2.2.1.9): AL542_RS04790 (WP_005506416.1, 572 aa)
- MenH, 2-succinyl-6-hydroxy-2,4-cyclohexadiene-1-carboxylate synthase (COG0596; EC 4.2.99.20): AL542_RS00725 (WP_005504405.1, 302 aa), AL542_RS02295 (WP_005502451.1, 270 aa), AL542_RS03595 (WP_005504685.1, 231 aa), AL542_RS04435 (WP_040529134.1, 293 aa), AL542_RS04580 (WP_061047219.1, 257 aa), AL542_RS04785 (WP_005506414.1, 264 aa), AL542_RS09180 (WP_040528058.1, 260 aa), AL542_RS15940 (WP_040528668.1, 258 aa)
- MenC, O-succinylbenzoate synthase (COG1441; EC 4.2.1.113): AL542_RS04775 (WP_005506410.1, 326 aa)
- MenE/FadK, O-succinylbenzoic acid-CoA ligase (COG0318; EC 6.2.1.26): AL542_RS04430 (WP_005506272.1, 561 aa), AL542_RS04770 (WP_005506409.1, 450 aa), AL542_RS05110 (WP_005506521.1, 455 aa), AL542_RS16595 (WP_040529229.1, 537 aa)
- MenB, 1,4-dihydroxy-2-naphthoyl-CoA synthase (COG0447; EC 4.1.3.36): AL542_RS04780 (WP_005506412.1, 288 aa)
- FadM, 1,4-dihydroxy-2-naphthoyl-CoA hydrolase (COG0824; EC 3.1.2.28): AL542_RS03970 (WP_005506087.1, 137 aa)
- MenA, 1,4-dihydroxy-2-naphthoate polyprenyltransferase (COG1575; EC 2.5.1.74): AL542_RS08625 (WP_040528032.1, 301 aa)
- Add, 6-amino-6-deoxyfutalosine deaminase (COG1816; EC 3.5.4.40): AL542_RS10350 (WP_005500918.1, 334 aa)
- MtnN, Futalosine hydrolase (COG0775; EC 3.2.2.26): AL542_RS12375 (WP_005503942.1, 233 aa)
Not found in this genome: MqnA (COG1427), MqnD (COG2107)
